A KEGG organism pathway
Organism: Candidatus Arsenophonus nilaparvatae HZAU 001
Projected from a reference pathway through KEGG orthologs, so not all of it need apply to this organism.
Only part of this genome's gene assignments is listed here.

## Reactions
- Acetate <=> Acetyl-CoA. ATP + Acetate + CoA <=> AMP + Diphosphate + Acetyl-CoA (R00235, EC 6.2.1.1). Catalysed by acetyl-CoA synthetase: acs (WH390_09270).
- O-Phospho-L-serine => L-Serine. O-Phospho-L-serine + H2O <=> L-Serine + Orthophosphate (R00582, EC 3.1.3.3). Catalysed by phosphoserine phosphatase: serB (WH390_08575).
- 2-Phospho-D-glycerate <=> 3-Phospho-D-glycerate (R01518, EC 5.4.2.11). Catalysed by 2,3-bisphosphoglycerate-dependent phosphoglycerate mutase: gpmA (WH390_12165).

Name of this pathway: Methane metabolism - Candidatus Arsenophonus nilaparvatae HZAU 001
KEGG pathway aniv00680
Class: Metabolism > Energy metabolism
